# Streptomycin biosynthesis - Rhizobium croatiense
KEGG pathway rct00521
Organism: Rhizobium croatiense (Prokaryotes > Bacteria > Alphaproteobacteria > Rhizobium)
The steps and any description are KEGG's general ones. This genome's genes are matched to them by orthology.
Class: Metabolism > Biosynthesis of other secondary metabolites

Streptomycin is an aminocyclitol-aminoglycoside antibiotic produced by Streptomyces griseus. Streptomycin consists of aminocyclitol (streptidine), 6-deoxyhexose (streptose), and N-methyl-L-glucosamine moieties, which are formed by independent biosynthetic pathways. All of the moieties are derived from D-glucose. The streptidine moiety is synthesized via myo-inositol, which is then oxidized at C-1 and transaminated to give scyllo-inosamine. After phosphorylation, the compound is transamidinated by arginine. The same procedure is repeated at the C-3 position. The streptose moiety is made from D-glucose via a dTDP-glucose pathway. The exact biosynthetic route for the N-methyl-L-glucosamine moiety is unknown, though the biosynthetic gene cluster have been proposed.

dTDP-L-Rha biosynthesis, Glc-1P => dTDP-L-Rha (module M00793, complete in this genome)
Step 1: D-Glucose 1-phosphate => dTDP-glucose. dTTP + D-Glucose 1-phosphate <=> Diphosphate + dTDP-glucose (R02328, EC 2.7.7.24). Catalysed by glucose-1-phosphate thymidylyltransferase: rfbA (PYR68_05870).
Step 2: dTDP-glucose => dTDP-4-oxo-6-deoxy-D-glucose. dTDP-glucose <=> dTDP-4-oxo-6-deoxy-D-glucose + H2O (R06513, EC 4.2.1.46). Catalysed by dTDP-glucose 4,6-dehydratase: rfbB (PYR68_05880).
Step 3: dTDP-4-oxo-6-deoxy-D-glucose <=> dTDP-4-dehydro-beta-L-rhamnose (R06514, EC 5.1.3.13). Catalysed by dTDP-4-dehydrorhamnose 3,5-epimerase: rfbC (PYR68_05885).
Step 4: dTDP-4-dehydro-beta-L-rhamnose => dTDP-L-rhamnose. dTDP-L-rhamnose + NADP+ <=> dTDP-4-dehydro-beta-L-rhamnose + NADPH + H+ (R02777, EC 1.1.1.133). Catalysed by dTDP-4-dehydrorhamnose reductase: rfbD (PYR68_05875).

Further reactions
- D-Glucose 1-phosphate <=> D-Glucose 6-phosphate (R08639, EC 5.4.2.2). Catalysed by phosphoglucomutase: PYR68_16545.
- 1D-myo-Inositol 3-phosphate => myo-Inositol. 1D-myo-Inositol 3-phosphate + H2O <=> myo-Inositol + Orthophosphate (R01187, EC 3.1.3.25). Catalysed by myo-inositol-1(or 4)-monophosphatase: PYR68_02465, PYR68_16105.
- myo-Inositol => 2,4,6/3,5-Pentahydroxycyclohexanone. myo-Inositol + NAD+ <=> 2,4,6/3,5-Pentahydroxycyclohexanone + NADH + H+ (R01183, EC 1.1.1.18). Catalysed by myo-inositol 2-dehydrogenase / D-chiro-inositol 1-dehydrogenase: PYR68_04370, iolG (PYR68_14260).
- D-Glucose => D-Glucose 6-phosphate. ATP + D-Glucose <=> ADP + D-Glucose 6-phosphate (R00299, EC 2.7.1.2). Catalysed by glucokinase: PYR68_20620.

Modules complete in this genome
- dTDP-L-Rha biosynthesis, Glc-1P => dTDP-L-Rha (M00793)
